Organism: Oryza meridionalis

Inferred computationally, by protein orthology, from the curated rice pathway; names of forms and residue numbers follow that pathway's proteins.

Steps, following the curated links (steps without a link are placed after those that make their inputs):

Step 1: 2-dehydropantoate 2-reductase
Inputs: 2-dehydropantoate + NADPH + H+
Outputs: L-pantoate + NADP+
Location: cytosol
Catalysed by: OMERI07G06330, 2-dehydropantoate 2-reductase activity (EC 1.1.1.169)
Where:
  2-dehydropantoate = 2-dehydropantoic acid
  L-pantoate = (R)-pantoate
Followed by: step 2

Step 2: Pantoate--beta-alanine ligase
Inputs: L-pantoate + b-Ala + ATP
Outputs: PanK + PPi + AMP
Location: cytosol
Catalysed by: OMERI03G37960, pantoate-beta-alanine ligase activity (EC 6.3.2.1)
Where:
  b-Ala = beta-alanine zwitterion
  PanK = (R)-pantothenate
Leads on, in another pathway, to: Pantothenate kinase

Step 3: Branched-chain amino acid aminotransferase
Inputs: 2OG + L-Val
Outputs: KIV + L-Glu
Location: cytosol
Catalysed by: branched-chain-amino-acid transaminase, branched-chain-amino-acid:2-oxoglutarate transaminase activity (EC 2.6.1.42)
Where:
  2OG = 2-oxoglutarate(2-)
  L-Val = L-valine zwitterion
  KIV = 3-methyl-2-oxobutanoate
  L-Glu = L-glutamate(1-)
  branched-chain-amino-acid transaminase = any of OMERI10G14280, OMERI04G17910, OMERI03G00150

Members (5): OMERI03G00150, OMERI03G37960, OMERI04G17910, OMERI07G06330, OMERI10G14280

Pathway: Pantothenate biosynthesis II
Plant Reactome R-OME-1119544; GO: pantothenate biosynthetic process (GO:0015940)

Parent pathway: Cofactor biosyntheses